Lelliottia_amnigena_S18_bc18_testmultiplegenomes (TheMEMOLab/SalmonMicrobialGenomeAtlas_SMGA): Propanoate metabolism
Organism: Lelliottia amnigena
6 reactions and 16 genes.

reaction | equation | compartment | EC | gene rule | PMID
Acetoacetyl Coenzyme A:Acetate Coa-Transferase | Acetoacetate + ATP + CoA → Acetoacetyl-CoA + AMP + Diphosphate | cytosol | 6.2.1.16 | Lelliottia_amnigena_S18_bc18__testmultiplegenomes.RAST.CDS.4971 or Lelliottia_amnigena_S18_bc18__testmultiplegenomes.RAST.CDS.4972 or Lelliottia_amnigena_S18_bc18__testmultiplegenomes.RAST.CDS.600 | -
Acylyl-CoA reductase | H+ + NADPH + acryloyl-CoA(4-) ⇌ NADP+ + Propanoyl-CoA | cytosol | - | Lelliottia_amnigena_S18_bc18__testmultiplegenomes.RAST.CDS.2292 | -
Phosphate acetyltransferase | phosphate + Propanoyl-CoA → CoA + Propanoyl phosphate | cytosol | 2.3.1.222, 2.3.1.8 | Lelliottia_amnigena_S18_bc18__testmultiplegenomes.RAST.CDS.1294 | -
Propionate kinase | ADP + Propanoyl phosphate ⇌ ATP + Propionate | cytosol | 2.7.2.15 | Lelliottia_amnigena_S18_bc18__testmultiplegenomes.RAST.CDS.2147 | -
2-Methylisocitrate Dehydratase | (Z)-but-2-ene-1,2,3-tricarboxylate + H2O ⇌ (2S,3R)-3-hydroxybutane-1,2,3-tricarboxylate | cytosol | 4.2.1.99 | Lelliottia_amnigena_S18_bc18__testmultiplegenomes.RAST.CDS.3643 or Lelliottia_amnigena_S18_bc18__testmultiplegenomes.RAST.CDS.336 or Lelliottia_amnigena_S18_bc18__testmultiplegenomes.RAST.CDS.339 or Lelliottia_amnigena_S18_bc18__testmultiplegenomes.RAST.CDS.337 or Lelliottia_amnigena_S18_bc18__testmultiplegenomes.RAST.CDS.338 | -
2-Oxobutanoate formate lyase | 2-Oxobutanoate + CoA → Formate + Propanoyl-CoA | cytosol | 2.3.1, 2.3.1.54 | (Lelliottia_amnigena_S18_bc18__testmultiplegenomes.RAST.CDS.2145 or Lelliottia_amnigena_S18_bc18__testmultiplegenomes.RAST.CDS.4306 or Lelliottia_amnigena_S18_bc18__testmultiplegenomes.RAST.CDS.4305 or Lelliottia_amnigena_S18_bc18__testmultiplegenomes.RAST.CDS.4405 or Lelliottia_amnigena_S18_bc18__testmultiplegenomes.RAST.CDS.2146) or (Lelliottia_amnigena_S18_bc18__testmultiplegenomes.RAST.CDS.2145 or Lelliottia_amnigena_S18_bc18__testmultiplegenomes.RAST.CDS.2146) | -

Genes: Lelliottia_amnigena_S18_bc18__testmultiplegenomes.RAST.CDS.4971, Lelliottia_amnigena_S18_bc18__testmultiplegenomes.RAST.CDS.4972, Lelliottia_amnigena_S18_bc18__testmultiplegenomes.RAST.CDS.600, Lelliottia_amnigena_S18_bc18__testmultiplegenomes.RAST.CDS.2292, Lelliottia_amnigena_S18_bc18__testmultiplegenomes.RAST.CDS.3643, Lelliottia_amnigena_S18_bc18__testmultiplegenomes.RAST.CDS.336, Lelliottia_amnigena_S18_bc18__testmultiplegenomes.RAST.CDS.339, Lelliottia_amnigena_S18_bc18__testmultiplegenomes.RAST.CDS.337, Lelliottia_amnigena_S18_bc18__testmultiplegenomes.RAST.CDS.338, Lelliottia_amnigena_S18_bc18__testmultiplegenomes.RAST.CDS.2145, Lelliottia_amnigena_S18_bc18__testmultiplegenomes.RAST.CDS.4306, Lelliottia_amnigena_S18_bc18__testmultiplegenomes.RAST.CDS.4305, Lelliottia_amnigena_S18_bc18__testmultiplegenomes.RAST.CDS.4405, Lelliottia_amnigena_S18_bc18__testmultiplegenomes.RAST.CDS.2146, Lelliottia_amnigena_S18_bc18__testmultiplegenomes.RAST.CDS.2147, Lelliottia_amnigena_S18_bc18__testmultiplegenomes.RAST.CDS.1294